# Chromatin organisation > nucleosome remodeling

Organism: Digitaria exilis
Source: MapMan bin assignment (PLAZA 5.0)

Chromatin organisation > nucleosome remodeling > SWI/SNF chromatin remodeling complexes (47):
- Dexi1A01G0007580
- Dexi1A01G0031100
- Dexi1B01G0000970
- Dexi1B01G0007410
- Dexi1B01G0017650
- Dexi1B01G0030100
- Dexi2A01G0014010
- Dexi2A01G0028000
- Dexi2B01G0013070
- Dexi2B01G0023750
- Dexi2B01G0026610
- Dexi3A01G0004540
- Dexi3A01G0010610
- Dexi3A01G0029530
- Dexi3B01G0004590
- Dexi3B01G0010790
- Dexi3B01G0030690
- Dexi4B01G0010750
- Dexi5A01G0017970
- Dexi5A01G0019690
- Dexi5A01G0019700
- Dexi5B01G0018370
- Dexi5B01G0019880
- Dexi5B01G0019890
- Dexi6A01G0011330
- Dexi6B01G0009400
- Dexi7A01G0000150
- Dexi7A01G0010000
- Dexi7B01G0000850
- Dexi7B01G0005680
- Dexi7B01G0010900
- Dexi8A01G0005590
- Dexi8B01G0004810
- Dexi9A01G0000140
- Dexi9A01G0008310
- Dexi9A01G0009970
- Dexi9A01G0010780
- Dexi9A01G0029130
- Dexi9A01G0043150
- Dexi9A01G0048120
- Dexi9B01G0000170
- Dexi9B01G0007870
- Dexi9B01G0009530
- Dexi9B01G0010330
- Dexi9B01G0027970
- Dexi9B01G0042370
- Dexi9B01G0047530

Chromatin organisation > nucleosome remodeling > ISWI chromatin remodeling complexes (34):
Dexi6B01G0018210, Dexi2B01G0017260, Dexi2A01G0035940, Dexi5A01G0004100, Dexi2B01G0034620, Dexi2B01G0023260, Dexi8A01G0009810, Dexi6B01G0005120, Dexi3B01G0002840, Dexi6A01G0015200, Dexi2A01G0022460, Dexi5A01G0015770, Dexi1B01G0015960, Dexi1A01G0017100, Dexi3A01G0016500, Dexi2A01G0018340, Dexi5B01G0004180, Dexi5A01G0022880, Dexi9A01G0004730, Dexi9B01G0004490, Dexi7A01G0007090, Dexi8B01G0002550, Dexi3B01G0016810, Dexi8B01G0008780, Dexi6A01G0019190,
Dexi2A01G0024560, Dexi5B01G0015950, Dexi7B01G0008030, Dexi2A01G0006190, Dexi2B01G0005720, Dexi2B01G0020970, Dexi8A01G0002880, Dexi6A01G0005530, Dexi5B01G0023140

Chromatin organisation > nucleosome remodeling > INO80 chromatin remodeling complex (12):
Dexi1A01G0011760 Dexi1B01G0011190 Dexi3A01G0032350 Dexi3B01G0033840 Dexi5A01G0006840 Dexi5B01G0007310 Dexi7A01G0022230 Dexi7B01G0022990 Dexi9A01G0003960 Dexi9A01G0035680 Dexi9B01G0003660 Dexi9B01G0034340

Chromatin organisation > nucleosome remodeling > SWR1 chromatin remodeling complex (12):
Dexi9B01G0045220, Dexi5B01G0032120, Dexi1A01G0007360, Dexi6A01G0000220, Dexi3A01G0017710, Dexi6B01G0000110, Dexi2B01G0030200, Dexi9B01G0048890, Dexi3B01G0018120, Dexi9A01G0045920, DexiUA01G0019450, Dexi1B01G0007170

Chromatin organisation > nucleosome remodeling > ETL1 chromatin remodeling complex (1):
Dexi7B01G0016430

Chromatin organisation > nucleosome remodeling > CHD chromatin remodeling activities (4):
- Dexi4A01G0006150
- Dexi4B01G0004700
- Dexi2A01G0035840
- Dexi2B01G0034550

Chromatin organisation > nucleosome remodeling > other chromatin remodeling activities (20):
Dexi1A01G0015570, Dexi1B01G0014600, Dexi2A01G0027990, Dexi2A01G0034860, Dexi2A01G0036960, Dexi2B01G0026600, Dexi2B01G0033560, Dexi2B01G0035760, Dexi3A01G0014640, Dexi3B01G0014840, Dexi5A01G0004850, Dexi5A01G0010330, Dexi5A01G0039020, Dexi5B01G0010660, Dexi5B01G0038740, Dexi7A01G0001810, Dexi7A01G0024250, Dexi7B01G0002610, Dexi7B01G0024760, Dexi9A01G0021630

Identifier: 12.4
Parent bin: Chromatin organisation
Child terms with annotated genes: Chromatin organisation > nucleosome remodeling > SWI/SNF chromatin remodeling complexes (47); Chromatin organisation > nucleosome remodeling > ISWI chromatin remodeling complexes (34); Chromatin organisation > nucleosome remodeling > INO80 chromatin remodeling complex (12); Chromatin organisation > nucleosome remodeling > SWR1 chromatin remodeling complex (12); Chromatin organisation > nucleosome remodeling > ETL1 chromatin remodeling complex (1); Chromatin organisation > nucleosome remodeling > CHD chromatin remodeling activities (4); Chromatin organisation > nucleosome remodeling > other chromatin remodeling activities (20)
